A KEGG organism pathway
Organism: Cornus florida (flowering dogwood) (Eukaryotes > Plants > Eudicots > Dogwood family)
The steps and any description are KEGG's general ones. This genome's genes are matched to them by orthology.
Only part of this genome's gene assignments is listed here.

Interactions and regulation (reference wiring, genes placed by orthology)
Calcium cation activates 132289873 [CALM].
Calcium cation indirectly activates 132269515 [MPK3].
132280152 [MAP2K1] indirectly activates 132269515 [MPK3].

Genes
132289873: calmodulin-7 [K02183]
132280152: mitogen-activated protein kinase kinase 1 [K04368; EC 2.7.12.2]
132276176: serine/threonine-protein kinase PBS1 [K13430; EC 2.7.11.1]
132312598: disease resistance protein [K13458]
132269515: mitogen-activated protein kinase 3-like [K20536; EC 2.7.11.24]

This pathway is Plant-pathogen interaction - Cornus florida (flowering dogwood).
KEGG pathway cflo04626
Class: Organismal Systems > Environmental adaptation
